# Lipid metabolism > lipid degradation > fatty acid degradation > auxiliary degradation activities

Organism: Tripterygium wilfordii
Source: MapMan bin assignment (PLAZA 5.0)

Lipid metabolism > lipid degradation > fatty acid degradation > auxiliary degradation activities > dodecenoyl-CoA isomerase (4):
- TWI73G0979
- TWI09G0873
- TWI38G1836
- TWI38G0919

Lipid metabolism > lipid degradation > fatty acid degradation > auxiliary degradation activities > dienoyl-CoA isomerase (1):
- TWI18G0387

Lipid metabolism > lipid degradation > fatty acid degradation > auxiliary degradation activities > dienoyl-CoA reductase (1):
TWI38G2359

Lipid metabolism > lipid degradation > fatty acid degradation > auxiliary degradation activities > acyl-CoA thioesterase (1):
- TWI75G1742

Identifier: 5.7.3.5
Parent bin: Lipid metabolism > lipid degradation > fatty acid degradation
Child terms with annotated genes: Lipid metabolism > lipid degradation > fatty acid degradation > auxiliary degradation activities > dodecenoyl-CoA isomerase (4); Lipid metabolism > lipid degradation > fatty acid degradation > auxiliary degradation activities > dienoyl-CoA isomerase (1); Lipid metabolism > lipid degradation > fatty acid degradation > auxiliary degradation activities > dienoyl-CoA reductase (1); Lipid metabolism > lipid degradation > fatty acid degradation > auxiliary degradation activities > acyl-CoA thioesterase (1)
